Organism: Pontibacter korlensis. Proteins placed by automatic annotation (unreviewed entries).

Sub-pathway: 1-deoxy-D-xylulose 5-phosphate from D-glyceraldehyde 3-phosphate and pyruvate
Step 1 of 1: 1-deoxy-D-xylulose-5-phosphate synthase (EC 2.2.1.7). Genes: dxs (PKOR_07925, A0A0E3UW47)
  D-glyceraldehyde 3-phosphate + pyruvate + H(+) = 1-deoxy-D-xylulose 5-phosphate + CO2 [RHEA:12605]

Pathway: 1-deoxy-D-xylulose 5-phosphate biosynthesis (metabolic intermediate biosynthesis) in Pontibacter korlensis.
